MapMan bin: Solute transport > carrier-mediated transport > APC superfamily > AAAP family > gamma-aminobutyric acid transporter (GAT)
Species: Magnolia biondii
Database: MapMan bin assignment (PLAZA 5.0)
Identifier: 24.2.3.4.6
Parent bin: Solute transport > carrier-mediated transport > APC superfamily > AAAP family

Genes assigned to this bin (2):
- MBI07_g24339_MAGBIO
- MBI01_g32537_MAGBIO
